MapMan bin: Multi-process regulation > TOR (Target Of Rapamycin) signalling > TOR kinase substrates > S6K-dependent protein translation regulator (MRF)
Species: Cardamine hirsuta
Database: MapMan bin assignment (PLAZA 5.0)
Identifier: 27.10.2.2
Parent bin: Multi-process regulation > TOR (Target Of Rapamycin) signalling > TOR kinase substrates

Genes assigned to this bin (5):
CARHR043640, CARHR277050, CARHR277040, CARHR023090, CARHR232190
